Bombiscardovia apis KimH
========================

Carbohydrate-active enzymes of this genome, by CAZy family (locus or protein name [GenBank protein]).
Taxonomy ID: 2932182
Lineage: cellular organisms; Bacteria; Bacillati; Actinomycetota; Actinomycetes; Bifidobacteriales; Bifidobacteriaceae; Bombiscardovia
Glycoside Hydrolases (GH) in 21 proteins; GlycosylTransferases (GT) in 24 proteins; Polysaccharide Lyases (PL) in 1 proteins; Carbohydrate Esterases (CE) in 2 proteins; Carbohydrate-Binding Modules (CBM) in 1 proteins

GH3 (3): KIMH_12380 [BDR55127.1]; KIMH_00170 [BDR53906.1]; KIMH_00180 [BDR53907.1]
GH20 (1): KIMH_08850 [BDR54774.1]
GH25 (1): KIMH_02160 [BDR54105.1]
GH27 (1): KIMH_14010 (fragment) [BDR55290.1]
GH30 (3): KIMH_13040 (fragment) [BDR55193.1]; KIMH_13020 [BDR55191.1]; KIMH_13030 (fragment) [BDR55192.1]
GH32 (1): KIMH_04670 (CscA) [BDR54356.1]
GH42 (1): KIMH_15290 (Lacz5) [BDR55418.1]
GH43 (6): KIMH_13700 [BDR55259.1]; KIMH_13740 [BDR55263.1]; KIMH_13690 [BDR55258.1]; KIMH_14020 [BDR55291.1]; KIMH_13730 [BDR55262.1]; KIMH_13720 [BDR55261.1]
GH51 (1): KIMH_00600 (Abfa2) [BDR53949.1]
GH65 (1): KIMH_14040 [BDR55293.1]
GH78 (1): KIMH_13090 [BDR55198.1]
GH146 (1): KIMH_14990 (fragment) [BDR55388.1]
GT1 (2): KIMH_04000 (CpsG) (fragment) [BDR54289.1]; KIMH_03990 (CpsF) (fragment) [BDR54288.1]
GT2 (12): KIMH_05720 [BDR54461.1]; KIMH_15080 [BDR55397.1]; KIMH_11520 [BDR55041.1]; KIMH_00150 [BDR53904.1]; KIMH_02260 [BDR54115.1]; KIMH_03710 [BDR54260.1]; KIMH_03980 [BDR54287.1]; KIMH_10130 [BDR54902.1]; KIMH_03970 [BDR54286.1]; KIMH_11540 [BDR55043.1]; KIMH_15160 [BDR55405.1]; KIMH_15220 (RfbN) [BDR55411.1]
GT2+GT2+GT2 (1): KIMH_02250 [BDR54114.1]
GT4 (4): KIMH_07990 [BDR54688.1]; KIMH_05550 (PimA) [BDR54444.1]; KIMH_15180 (fragment) [BDR55407.1]; KIMH_04010 (RfaG) [BDR54290.1]
GT20 (1): KIMH_00930 [BDR53982.1]
GT28 (1): KIMH_05070 (MurG) [BDR54396.1]
GT39 (1): KIMH_14120 [BDR55301.1]
GT51 (2): KIMH_14510 (Pbp2) [BDR55340.1]; KIMH_03700 (PonA) [BDR54259.1]
PL8 (1): KIMH_03790 (fragment) [BDR54268.1]
CE4 (1): KIMH_07790 [BDR54668.1]
CE9 (1): KIMH_00810 (NagA) [BDR53970.1]
CBM50 (1): KIMH_04950 [BDR54384.1]